Pathway: Galactose metabolism - Xanthomonas prunicola
KEGG pathway xpr00052
Organism: Xanthomonas prunicola (Prokaryotes > Bacteria > other Gammaproteobacteria > Xanthomonas)
The steps and any description are KEGG's general ones. This genome's genes are matched to them by orthology.
Class: Metabolism > Carbohydrate metabolism

[Galactonate degradation, De Ley-Doudoroff pathway, galactonate => glycerate-3P (module M00552, complete in this genome)]
Step 1: D-Galactonate => 2-Dehydro-3-deoxy-D-galactonate. D-Galactonate <=> 2-Dehydro-3-deoxy-D-galactonate + H2O (R03033, EC 4.2.1.6). Catalysed by galactonate dehydratase: dgoD (MUG10_00155).
Step 2: 2-Dehydro-3-deoxy-D-galactonate => 2-Dehydro-3-deoxy-6-phospho-D-galactonate. ATP + 2-Dehydro-3-deoxy-D-galactonate <=> ADP + 2-Dehydro-3-deoxy-6-phospho-D-galactonate (R03387, EC 2.7.1.58). Catalysed by 2-dehydro-3-deoxygalactonokinase: MUG10_00165.
Step 3: 2-Dehydro-3-deoxy-6-phospho-D-galactonate => D-Glyceraldehyde 3-phosphate. 2-Dehydro-3-deoxy-6-phospho-D-galactonate <=> Pyruvate + D-Glyceraldehyde 3-phosphate (R01064, EC 4.1.2.21). Catalysed by 2-dehydro-3-deoxyphosphogalactonate aldolase: MUG10_00150.
Step 4: D-Glyceraldehyde 3-phosphate => 3-Phospho-D-glyceroyl phosphate. D-Glyceraldehyde 3-phosphate + Orthophosphate + NAD+ <=> 3-Phospho-D-glyceroyl phosphate + NADH + H+ (R01061, EC 1.2.1.12). Catalysed by glyceraldehyde 3-phosphate dehydrogenase (phosphorylating): gap (MUG10_15330).
Step 5: 3-Phospho-D-glyceroyl phosphate => 3-Phospho-D-glycerate. ATP + 3-Phospho-D-glycerate <=> ADP + 3-Phospho-D-glyceroyl phosphate (R01512, EC 2.7.2.3). Catalysed by phosphoglycerate kinase: MUG10_15350.

[Further reactions]
  D-Galactose <=> alpha-D-Galactose (R10619, EC 5.1.3.3). Catalysed by aldose 1-epimerase: MUG10_03340.
  D-Tagatose 6-phosphate <=> D-Tagatose 1,6-bisphosphate. D-Tagatose 6-phosphate + ATP <=> D-Tagatose 1,6-bisphosphate + ADP (R03236, EC 2.7.1.11). Catalysed by ATP-dependent phosphofructokinase / diphosphate-dependent phosphofructokinase: MUG10_14785.
  D-Galactose => D-Galactono-1,4-lactone. D-Galactose + NAD+ <=> D-Galactono-1,4-lactone + NADH + H+ (R01094, EC 1.1.1.48). Catalysed by D-galactose 1-dehydrogenase: MUG10_06025.
  D-Galactose => D-Galactono-1,4-lactone. D-Galactose + NADP+ <=> D-Galactono-1,4-lactone + NADPH + H+ (R01097, EC 1.1.1.48). Catalysed by D-galactose 1-dehydrogenase: MUG10_06025.
  Lactose => alpha-D-Glucose + D-Galactose. Lactose + H2O <=> alpha-D-Glucose + D-Galactose (R01678, EC 3.2.1.23). Catalysed by beta-galactosidase: MUG10_03215, MUG10_06615.
  alpha-D-Glucose <=> alpha-D-Glucose 6-phosphate. ATP + alpha-D-Glucose <=> ADP + alpha-D-Glucose 6-phosphate (R01786, EC 2.7.1.2). Catalysed by glucokinase: MUG10_16510, glk (MUG10_20430).
  Galactan => D-Galactose. Galactan + H2O <=> D-Galactose + Galactan (R01105, EC 3.2.1.23). Catalysed by beta-galactosidase: MUG10_03215, MUG10_06615; beta-galactosidase: MUG10_16435, MUG10_16465.
  Sucrose => D-Glucose + D-Fructose. Sucrose + H2O <=> D-Fructose + D-Glucose (R00801, EC 3.2.1.20). Catalysed by alpha-glucosidase: MUG10_15485, MUG10_18640.
  D-Glucose 1-phosphate <=> UDP-glucose. UTP + D-Glucose 1-phosphate <=> Diphosphate + UDP-glucose (R00289, EC 2.7.7.9). Catalysed by UTP--glucose-1-phosphate uridylyltransferase: galU (MUG10_20115).
  D-Glucose 1-phosphate <=> alpha-D-Glucose 6-phosphate (R00959, EC 5.4.2.2). Catalysed by phosphomannomutase / phosphoglucomutase: MUG10_12415, MUG10_14025.

[Modules complete in this genome]
  Galactonate degradation, De Ley-Doudoroff pathway, galactonate => glycerate-3P (M00552)
